TRNA-queuosine biosynthesis in Oxalicibacterium solurbis

Class: tRNA modification. Proteins placed by automatic annotation (unreviewed entries).

Member: preQ1 synthase (EC 1.7.1.13). Genes: queF (GCM10011430_09000, A0A8J3AX28)
  7-aminomethyl-7-carbaguanine + 2 NADP(+) = 7-cyano-7-carbaguanine + 2 NADPH + 3 H(+) [RHEA:13409]
Member: tRNA-guanosine(34) preQ1 transglycosylase (EC 2.4.2.29). Genes: tgt (GCM10011430_26160, A0A8J3F5E5)
  7-aminomethyl-7-carbaguanine + guanosine(34) in tRNA = 7-aminomethyl-7-carbaguanosine(34) in tRNA + guanine [RHEA:24104]
Member: S-adenosylmethionine:tRNA ribosyltransferase-isomerase (EC 2.4.99.17). Genes: queA (GCM10011430_26150, A0A8J3F7H0)
  7-aminomethyl-7-carbaguanosine(34) in tRNA + S-adenosyl-L-methionine = epoxyqueuosine(34) in tRNA + adenine + L-methionine + 2 H(+) [RHEA:32155]
Member: epoxyqueuosine reductase (EC 1.17.99.6). Genes: queH (GCM10011430_22140, A0A8J3AXJ5)
  epoxyqueuosine(34) in tRNA + AH2 = queuosine(34) in tRNA + A + H2O [RHEA:32159]
